A KEGG organism pathway
Organism: Bradyrhizobium arachidis (Prokaryotes > Bacteria > Alphaproteobacteria > Bradyrhizobium)
The steps and any description are KEGG's general ones. This genome's genes are matched to them by orthology.

Reaction sequence 1:
1. L-Aspartate => Iminoaspartate. L-Aspartate + Oxygen <=> Iminoaspartate + Hydrogen peroxide (R00481, EC 1.4.3.16). Catalysed by L-aspartate oxidase: WN72_12935. Alternatively: L-Aspartate + NAD+ <=> Iminoaspartate + NADH + H+ (R07410, EC 1.4.1.21). Catalysed by aspartate dehydrogenase: WN72_37545. Alternatively: L-Aspartate + NADP+ <=> Iminoaspartate + NADPH + H+ (R07407, EC 1.4.1.21). Catalysed by aspartate dehydrogenase: WN72_37545.
2. Iminoaspartate => Quinolinate. Quinolinate + 2 H2O + Orthophosphate <=> Iminoaspartate + Glycerone phosphate (R04292, EC 2.5.1.72). Catalysed by quinolinate synthase: WN72_12940.
3. Quinolinate => Nicotinate D-ribonucleotide. Nicotinate D-ribonucleotide + Diphosphate + CO2 <=> Quinolinate + 5-Phospho-alpha-D-ribose 1-diphosphate (R03348, EC 2.4.2.19). Catalysed by nicotinate-nucleotide pyrophosphorylase (carboxylating): nadC (WN72_12930).
4. Nicotinate D-ribonucleotide <=> Deamino-NAD+. ATP + Nicotinate D-ribonucleotide <=> Diphosphate + Deamino-NAD+ (R03005, EC 2.7.7.18). Catalysed by nicotinate-nucleotide adenylyltransferase: WN72_02145.
5. Deamino-NAD+ => NAD+. ATP + Deamino-NAD+ + Ammonia <=> AMP + Diphosphate + NAD+ (R00189, EC 6.3.1.5). Catalysed by NAD+ synthase: WN72_20315. Alternatively: ATP + Deamino-NAD+ + L-Glutamine + H2O <=> AMP + Diphosphate + NAD+ + L-Glutamate (R00257, EC 6.3.5.1). Catalysed by NAD+ synthase (glutamine-hydrolysing): WN72_25910.

Reaction sequence 2:
1. Nicotinate => 6-Hydroxynicotinate. Nicotinate + H2O + 2 Ferricytochrome <=> 6-Hydroxynicotinate + 2 Ferrocytochrome + 2 H+ (R09473, EC 1.17.2.1). Catalysed by nicotinate dehydrogenase subunit A: WN72_20525, WN72_33830; nicotinate dehydrogenase subunit B: WN72_20520.
2. 6-Hydroxynicotinate => 2,5-Dihydroxypyridine. 6-Hydroxynicotinate + NADH + Oxygen + H+ <=> 2,5-Dihydroxypyridine + NAD+ + CO2 + H2O (R08764, EC 1.14.13.114). Catalysed by 6-hydroxynicotinate 3-monooxygenase: WN72_11515.
3. 2,5-Dihydroxypyridine => N-Formylmaleamic acid. 2,5-Dihydroxypyridine + Oxygen <=> N-Formylmaleamic acid (R09125, EC 1.13.11.9). Catalysed by 2,5-dihydroxypyridine 5,6-dioxygenase: WN72_34005, WN72_44280.
4. N-Formylmaleamic acid => Maleamate. N-Formylmaleamic acid + H2O <=> Maleamate + Formate (R09126, EC 3.5.1.106). Catalysed by N-formylmaleamate deformylase: WN72_44285.
5. Maleamate => Maleic acid. Maleic acid + Ammonia <=> Maleamate + H2O (R03540, EC 3.5.1.107). Catalysed by maleamate amidohydrolase: WN72_44290.
6. Maleic acid <=> Fumarate (R01087, EC 5.2.1.1). Catalysed by maleate isomerase: WN72_19710.

Further reactions:
  Succinate semialdehyde => Succinate. Succinate semialdehyde + NAD+ + H2O <=> Succinate + NADH + H+ (R00713, EC 1.2.1.16). Catalysed by succinate-semialdehyde dehydrogenase / glutarate-semialdehyde dehydrogenase: WN72_00125, WN72_17990.
  Succinate semialdehyde => Succinate. Succinate semialdehyde + NADP+ + H2O <=> Succinate + NADPH + H+ (R00714, EC 1.2.1.16, 1.2.1.79). Catalysed by succinate-semialdehyde dehydrogenase / glutarate-semialdehyde dehydrogenase: WN72_00125, WN72_17990.
  6-Hydroxynicotinate => 6-Oxo-1,4,5,6-tetrahydronicotinate. 6-Hydroxynicotinate + Reduced ferredoxin <=> 6-Oxo-1,4,5,6-tetrahydronicotinate + Oxidized ferredoxin (R03164, EC 1.3.7.1). Catalysed by 6-hydroxynicotinate reductase: WN72_20530.
  6-Oxo-1,4,5,6-tetrahydronicotinate => 2-Formylglutarate. 6-Oxo-1,4,5,6-tetrahydronicotinate + 2 H2O <=> 2-Formylglutarate + Ammonia (R07984, EC 3.5.2.18). Catalysed by enamidase: WN72_20570.
  Nicotinate D-ribonucleotide <=> Nicotinate. Nicotinate D-ribonucleotide + Diphosphate + ADP + Orthophosphate <=> Nicotinate + 5-Phospho-alpha-D-ribose 1-diphosphate + ATP + H2O + H+ (R01724, EC 6.3.4.21). Catalysed by nicotinate phosphoribosyltransferase: pncB (WN72_11620).
  Nicotinate D-ribonucleotide => Nicotinate D-ribonucleoside. Nicotinate D-ribonucleotide + H2O <=> Nicotinate D-ribonucleoside + Orthophosphate (R03346, EC 3.1.3.5). Catalysed by 5'-nucleotidase: WN72_13855; 5'/3'-nucleotidase: WN72_26700.
  Deamino-NAD+ => Nicotinate D-ribonucleotide. Deamino-NAD+ + H2O <=> AMP + Nicotinate D-ribonucleotide (R03004, EC 3.6.1.22, 3.6.1.9). Catalysed by NAD+ diphosphatase: WN72_03735; nucleoside triphosphate diphosphatase: WN72_25275.
  Nicotinamide => Nicotinate. Nicotinamide + H2O <=> Nicotinate + Ammonia (R01268, EC 3.5.1.19). Catalysed by nicotinamidase/pyrazinamidase: WN72_00850, WN72_25920.
  NAD+ => Nicotinamide D-ribonucleotide. NAD+ + H2O <=> AMP + Nicotinamide D-ribonucleotide (R00103, EC 3.6.1.22, 3.6.1.9). Catalysed by NAD+ diphosphatase: WN72_03735; nucleoside triphosphate diphosphatase: WN72_25275.
  Nicotinamide D-ribonucleotide <=> NAD+. ATP + Nicotinamide D-ribonucleotide <=> Diphosphate + NAD+ (R00137, EC 2.7.7.18). Catalysed by nicotinate-nucleotide adenylyltransferase: WN72_02145.
  NAD+ => NADP+. ATP + NAD+ <=> ADP + NADP+ (R00104, EC 2.7.1.23). Catalysed by NAD+ kinase: WN72_22950, WN72_30670.
  NAD+ <=> NADP+. NADPH + NAD+ <=> NADP+ + NADH (R00112, EC 1.6.1.1). Catalysed by NAD(P) transhydrogenase: WN72_47130.
  NAD+ => Nicotinamide. NAD+ + Histone N6-acetyl-L-lysine + H2O <=> Nicotinamide + Histone-L-lysine + O-Acetyl-ADP-ribose + H+ (R10633, EC 2.3.1.286). Catalysed by NAD-dependent protein deacetylase/lipoamidase: WN72_24400.
  NAD+ => Nicotinamide. NAD+ + Protein N6-acetyl-L-lysine + H2O <=> Nicotinamide + Protein lysine + O-Acetyl-ADP-ribose + H+ (R10634, EC 2.3.1.286). Catalysed by NAD-dependent protein deacetylase/lipoamidase: WN72_24400.
  NAD+ <=> NADP+. NADPH + NAD+ + H+ <=> NADP+ + NADH + H+ (R13176, EC 7.1.1.1). Catalysed by proton-translocating NAD(P)+ transhydrogenase subunit alpha: WN72_07240, WN72_07245; proton-translocating NAD(P)+ transhydrogenase subunit beta: WN72_07250.
  Nicotinamide D-ribonucleotide => Nicotinate D-ribonucleotide. Nicotinamide D-ribonucleotide + H2O <=> Nicotinate D-ribonucleotide + Ammonia (R02322, EC 3.5.1.42). Catalysed by nicotinamide-nucleotide amidase: WN72_25225, WN72_44955.
  Nicotinamide D-ribonucleotide => Nicotinamide-beta-riboside. Nicotinamide D-ribonucleotide + H2O <=> Nicotinamide-beta-riboside + Orthophosphate (R02323, EC 3.1.3.5). Catalysed by 5'-nucleotidase: WN72_13855; 5'/3'-nucleotidase: WN72_26700.

Name of this pathway: Nicotinate and nicotinamide metabolism - Bradyrhizobium arachidis
KEGG pathway barh00760
Class: Metabolism > Metabolism of cofactors and vitamins

Modules complete in this genome:
  NAD biosynthesis, aspartate => quinolinate => NAD (M00115)
  Nicotinate degradation, nicotinate => fumarate (M00622)
